Organism: Homo sapiens
Evidence: text mining, prediction, high-throughput screens or automatic expansion of pathway diagrams; not curated as such by hand

Text-mined or predicted regulation:
Transcription factors without a cited paper, each regulates transcription of [this gene product]: EGR1 [PAZAR, DoRothEA confidence D]

Target: CTRB1
Identifier: P17538
Protein name: Chymotrypsinogen B